Acetyl-CoA biosynthesis in Myceligenerans xiligouense

Class: Metabolic intermediate biosynthesis. Proteins placed by automatic annotation (unreviewed entries).

Sub-pathway: acetyl-CoA from acetate
Step 1 of 2: acetate kinase (EC 2.7.2.1). Genes: ackA (EDD34_3471, A0A3N4ZAC0)
  acetate + ATP = acetyl phosphate + ADP [RHEA:11352]
Step 2 of 2: phosphate acetyltransferase (EC 2.3.1.8). Genes: EDD34_3470 (A0A3N4YRK3)
  acetyl-CoA + phosphate = acetyl phosphate + CoA [RHEA:19521]
